Pathway: Streptomycin biosynthesis - Neisseria flavescens
KEGG pathway nfv00521
Organism: Neisseria flavescens (Prokaryotes > Bacteria > Betaproteobacteria > Neisseria)
The steps and any description are KEGG's general ones. This genome's genes are matched to them by orthology.
Class: Metabolism > Biosynthesis of other secondary metabolites

Streptomycin is an aminocyclitol-aminoglycoside antibiotic produced by Streptomyces griseus. Streptomycin consists of aminocyclitol (streptidine), 6-deoxyhexose (streptose), and N-methyl-L-glucosamine moieties, which are formed by independent biosynthetic pathways. All of the moieties are derived from D-glucose. The streptidine moiety is synthesized via myo-inositol, which is then oxidized at C-1 and transaminated to give scyllo-inosamine. After phosphorylation, the compound is transamidinated by arginine. The same procedure is repeated at the C-3 position. The streptose moiety is made from D-glucose via a dTDP-glucose pathway. The exact biosynthetic route for the N-methyl-L-glucosamine moiety is unknown, though the biosynthetic gene cluster have been proposed.

## dTDP-L-Rha biosynthesis, Glc-1P => dTDP-L-Rha (module M00793, complete in this genome)
Step 1: D-Glucose 1-phosphate => dTDP-glucose. dTTP + D-Glucose 1-phosphate <=> Diphosphate + dTDP-glucose (R02328, EC 2.7.7.24). Catalysed by glucose-1-phosphate thymidylyltransferase: rfbA (FAH67_08985).
Step 2: dTDP-glucose => dTDP-4-oxo-6-deoxy-D-glucose. dTDP-glucose <=> dTDP-4-oxo-6-deoxy-D-glucose + H2O (R06513, EC 4.2.1.46). Catalysed by dTDP-glucose 4,6-dehydratase: rfbB (FAH67_08990).
Step 3: dTDP-4-oxo-6-deoxy-D-glucose <=> dTDP-4-dehydro-beta-L-rhamnose (R06514, EC 5.1.3.13). Catalysed by dTDP-4-dehydrorhamnose 3,5-epimerase: rfbC (FAH67_08980).
Step 4: dTDP-4-dehydro-beta-L-rhamnose => dTDP-L-rhamnose. dTDP-L-rhamnose + NADP+ <=> dTDP-4-dehydro-beta-L-rhamnose + NADPH + H+ (R02777, EC 1.1.1.133). Catalysed by dTDP-4-dehydrorhamnose reductase: rfbD (FAH67_04660).

## Further reactions
D-Glucose 1-phosphate <=> D-Glucose 6-phosphate (R08639, EC 5.4.2.2). Catalysed by phosphomannomutase / phosphoglucomutase: FAH67_04980.
1D-myo-Inositol 3-phosphate => myo-Inositol. 1D-myo-Inositol 3-phosphate + H2O <=> myo-Inositol + Orthophosphate (R01187, EC 3.1.3.25). Catalysed by myo-inositol-1(or 4)-monophosphatase: FAH67_02230, FAH67_08175.
D-Glucose => D-Glucose 6-phosphate. ATP + D-Glucose <=> ADP + D-Glucose 6-phosphate (R00299, EC 2.7.1.2). Catalysed by glucokinase: FAH67_01345.

## Modules complete in this genome
dTDP-L-Rha biosynthesis, Glc-1P => dTDP-L-Rha (M00793)
